(R)-pantothenate biosynthesis in Luteimonas deserti

Class: Cofactor biosynthesis. Proteins placed by automatic annotation (unreviewed entries).

Sub-pathway: (R)-pantoate from 3-methyl-2-oxobutanoate
Step 1 of 2: 3-methyl-2-oxobutanoate hydroxymethyltransferase (EC 2.1.2.11). Genes: panB (H0E82_13710, A0A7Z0QS11)
  (6R)-5,10-methylene-5,6,7,8-tetrahydrofolate + 3-methyl-2-oxobutanoate + H2O = 2-dehydropantoate + (6S)-5,6,7,8-tetrahydrofolate [RHEA:11824]
Step 2 of 2: 2-dehydropantoate 2-reductase (EC 1.1.1.169). Genes: panE (H0E82_03590, A0A7Z0TXJ3)
  (R)-pantoate + NADP(+) = 2-dehydropantoate + NADPH + H(+) [RHEA:16233]

Sub-pathway: beta-alanine from L-aspartate
Step 1 of 1: aspartate 1-decarboxylase (EC 4.1.1.11). Genes: panD (H0E82_13725, A0A7Z0QS10)
  L-aspartate + H(+) = beta-alanine + CO2 [RHEA:19497]

Sub-pathway: (R)-pantothenate from (R)-pantoate and beta-alanine
Step 1 of 1: pantoate--beta-alanine ligase (AMP-forming) (EC 6.3.2.1). Genes: panC (H0E82_13720, A0A7Z0QS15)
  (R)-pantoate + beta-alanine + ATP = (R)-pantothenate + AMP + diphosphate + H(+) [RHEA:10912]
